Organism: Hoylesella timonensis CRIS 5C-B1. Proteins placed by automatic annotation (unreviewed entries).

Member: aldose 1-epimerase (EC 5.1.3.3). Genes: HMPREF9019_1877 (D1VZE4)
  alpha-D-glucose = beta-D-glucose [RHEA:10264]
Other members. Genes: HMPREF9019_0359 (D1W1S0)

Pathway: hexose metabolism (carbohydrate metabolism) in Hoylesella timonensis CRIS 5C-B1.
